Regulon: augustus_masked-scaffold01197-abinit-gene-0.14 targets
Species: Castanea mollissima
Database: PlantRegMap

Genes with the motif in their promoter (366):
g72109 maker-scaffold12303-snap-gene-0.7 g65063 augustus_masked-scaffold01916-abinit-gene-0.2 g25014 g24737 maker-scaffold01667-augustus-gene-0.33 maker-scaffold01164-augustus-gene-0.31 g22965 g11525 g43815 g15822 maker-scaffold06836-snap-gene-0.14 g25898 g6072 maker-scaffold01045-augustus-gene-0.32 maker-scaffold01422-augustus-gene-0.24 snap_masked-scaffold03479-abinit-gene-0.21 maker-scaffold06572-augustus-gene-0.6 augustus_masked-scaffold05048-abinit-gene-0.0 g70584 augustus_masked-scaffold11849-abinit-gene-0.0 maker-scaffold07042-snap-gene-0.14 maker-scaffold07630-augustus-gene-0.9 augustus_masked-scaffold02965-abinit-gene-0.4
g69327 g1308 g52497 g53451 g11167 maker-scaffold12242-snap-gene-0.7 g41803 maker-scaffold00281-augustus-gene-0.33 g37069 g28125 g21770 g3780 g77698 snap_masked-scaffold00009-abinit-gene-2.44 g74 g19502 g51553 g3982 augustus_masked-scaffold14460-abinit-gene-0.0 g56291 g12170 g7011 maker-scaffold08520-snap-gene-0.8 g63474 g60146
augustus_masked-scaffold02469-abinit-gene-0.7 snap_masked-scaffold07390-abinit-gene-0.3 maker-scaffold02823-augustus-gene-0.28 g57146 maker-scaffold00878-snap-gene-0.38 g12834 g20477 maker-scaffold01532-augustus-gene-0.22 g77683 augustus_masked-scaffold03672-abinit-gene-0.7 g35183 augustus_masked-scaffold03659-abinit-gene-0.8 g23167 g58698 g34720 g39210 snap_masked-scaffold03913-abinit-gene-0.13 augustus_masked-scaffold02163-abinit-gene-0.3 augustus_masked-scaffold04914-abinit-gene-0.6 g29028 g79622 g55194 maker-scaffold08300-augustus-gene-0.9 g22907 g31316
g49033 maker-scaffold03418-snap-gene-0.27 g6551 maker-scaffold07068-augustus-gene-0.13 g77583 g14044 g4611 g47943 maker-scaffold06849-snap-gene-0.12 maker-scaffold10425-snap-gene-0.9 augustus_masked-scaffold05981-abinit-gene-0.3 g29980 g55069 augustus_masked-scaffold02298-abinit-gene-0.8 g58765 g51552 maker-scaffold05216-augustus-gene-0.13 g35940 g7536 augustus_masked-scaffold00813-abinit-gene-0.6 maker-scaffold09920-augustus-gene-0.8 snap_masked-scaffold00395-abinit-gene-1.13 g42779 maker-scaffold00530-augustus-gene-0.31 g43413
g76834 g14130 g51041 g69668 g74665 g44735 maker-scaffold11408-snap-gene-0.4 g3784 augustus_masked-scaffold20957-abinit-gene-0.0 g73724 g35668 snap_masked-scaffold01347-abinit-gene-0.20 g24669 maker-scaffold02425-snap-gene-0.24 maker-scaffold09914-snap-gene-0.6 g46925 g55878 maker-scaffold12086-snap-gene-0.14 g33147 g57178 g2484 maker-scaffold01331-snap-gene-0.31 g30873 g15586 snap_masked-scaffold19718-abinit-gene-0.3
g71136 g53345 g44230 g21338 g72132 g31826 augustus_masked-scaffold02071-abinit-gene-0.0 g36571 g3664 g24988 maker-scaffold11131-snap-gene-0.10 augustus_masked-scaffold10851-abinit-gene-0.3 augustus_masked-scaffold04111-abinit-gene-0.3 g33859 g10765 maker-scaffold11012-augustus-gene-0.4 maker-scaffold00798-augustus-gene-0.49 g66946 augustus_masked-scaffold00151-abinit-gene-1.4 maker-scaffold12676-snap-gene-0.12 g78319 g66965 maker-scaffold00361-augustus-gene-0.20 g49078 g15040
g8589 augustus_masked-scaffold03498-abinit-gene-0.11 maker-scaffold09386-augustus-gene-0.8 maker-scaffold00047-snap-gene-1.38 g53047 g61783 g13823 g21256 g12360 maker-scaffold03777-augustus-gene-0.24 g7636 g3496 g29891 augustus_masked-scaffold04775-abinit-gene-0.2 g64498 maker-scaffold04549-augustus-gene-0.3 g7035 g24297 g27337 g76835 maker-scaffold03299-augustus-gene-0.25 g22575 g35569 g34776 g23675
g35181 maker-scaffold00238-snap-gene-0.41 maker-scaffold00988-augustus-gene-0.38 maker-scaffold00300-augustus-gene-0.25 g16827 maker-scaffold05822-snap-gene-0.9 g50228 maker-scaffold01410-augustus-gene-0.37 maker-scaffold11187-augustus-gene-0.12 g47606 g18733 g16345 g26805 g74487 snap_masked-scaffold11361-abinit-gene-0.0 g75850 g5713 g32523 g27123 g18734 g44752 g14281 g75103 maker-scaffold04222-augustus-gene-0.11 maker-scaffold39815-snap-gene-0.3
g16916 maker-scaffold01230-snap-gene-0.24 g7181 maker-scaffold10218-snap-gene-0.8 g30985 g48092 g53222 maker-scaffold00749-snap-gene-0.31 g43966 g25371 g5208 g38878 g28099 g33245 g31898 g10444 snap_masked-scaffold11835-abinit-gene-0.1 g61570 g65911 g36608 g14855 g12238 g18178 augustus_masked-scaffold04731-abinit-gene-0.8 g50174
maker-scaffold00695-augustus-gene-0.32 g72074 g998 g62380 g53136 g53769 g77102 maker-scaffold00408-snap-gene-0.37 augustus_masked-scaffold02445-abinit-gene-0.1 maker-scaffold00109-augustus-gene-1.24 g57944 maker-scaffold01292-augustus-gene-0.28 g76221 g66094 g68004 g42426 maker-scaffold02248-snap-gene-0.37 maker-scaffold04064-augustus-gene-0.22 g11754 maker-scaffold00557-snap-gene-1.15 g13522 g49796 augustus_masked-scaffold14844-abinit-gene-0.0 g63141 g1833
snap_masked-scaffold39435-abinit-gene-0.2 g17049 g18491 snap_masked-scaffold01418-abinit-gene-0.20 g26134 g22864 snap_masked-scaffold05308-abinit-gene-0.14 g3833 g57393 augustus_masked-scaffold00456-abinit-gene-0.1 g55868 g48522 g35946 maker-scaffold00293-snap-gene-0.41 g77622 g76363 g13571 g40811 g5474 g60792 g22113 g77150 snap_masked-scaffold36972-abinit-gene-0.1 maker-scaffold08541-snap-gene-0.10 g30147
g75659 g34377 maker-scaffold01782-augustus-gene-0.24 g59982 g15781 g8275 g39245 augustus_masked-scaffold01038-abinit-gene-0.4 g6828 augustus_masked-scaffold22207-abinit-gene-0.2 g48521 g45360 g57636 g47609 maker-scaffold24313-snap-gene-0.5 g68710 g71415 g39476 g22380 g40929 g50320 g20373 augustus_masked-scaffold11398-abinit-gene-0.0 maker-scaffold07949-snap-gene-0.12 g1295
g54256 snap_masked-scaffold34579-abinit-gene-0.3 snap_masked-scaffold17172-abinit-gene-0.7 g17502 g53401 snap_masked-scaffold04584-abinit-gene-0.6 g34062 augustus_masked-scaffold06696-abinit-gene-0.3 augustus_masked-scaffold34566-abinit-gene-0.0 g71056 g9227 maker-scaffold01372-augustus-gene-0.33 maker-scaffold29346-snap-gene-0.3 g76858 g27280 g61453 g22880 g77463 maker-scaffold02062-augustus-gene-0.29 augustus_masked-scaffold05300-abinit-gene-0.3 g76855 snap_masked-scaffold30598-abinit-gene-0.0 augustus_masked-scaffold01149-abinit-gene-0.11 g7001 snap_masked-scaffold07658-abinit-gene-0.9
g53844 g22434 g11533 g57894 snap_masked-scaffold05909-abinit-gene-0.10 g15932 g75851 g49735 augustus_masked-scaffold02139-abinit-gene-0.7 g25144 g66191 g15071 g79845 g71757 g7292 g42015 g48653 augustus_masked-scaffold10037-abinit-gene-0.0 g10828 g17393 g15155 g32425 g39139 g44796 g61605
g46896 g30554 g1056 g68794 maker-scaffold03055-augustus-gene-0.21 g68576 g13490 g55499 augustus_masked-scaffold01070-abinit-gene-0.2 g8276 augustus_masked-scaffold00429-abinit-gene-1.6 g22863 g41553 maker-scaffold14710-snap-gene-0.9 g28871 g32524
